Organism: Oryza barthii
Source: ObarthiiCyc enzyme list, placed on PMN pathways by enzyme name (computationally predicted pathway/genome database)

Reaction steps:
1. 2-naphthol + UDP-α-D-glucose => 2-naphthol glucoside + UDP + H+ (EC 2.4.1.35)
   no enzyme is linked to this step in the database
2. 2-naphthol glucoside + malonyl-CoA => 2-naphthol 6'-O-malonylglucoside + coenzyme A (EC 2.3.1)
   enzyme: 2-naphthol glucoside glucoside 6'-O malonyltransferase, encoded by OBART02G16850
3. 1-naphthol + UDP-α-D-glucose => 1-naphthol glucoside + UDP + H+ (EC 2.4.1.35)
   no enzyme is linked to this step in the database
4. 1-naphthol glucoside + malonyl-CoA => 1-naphthol 6'-O-malonylglucoside + coenzyme A (EC 2.3.1)
   enzyme: 1-naphthol glucoside glucoside 6'-O malonyltransferase, encoded by OBART02G16850
5. 4-methylumbelliferyl glucoside + malonyl-CoA => 4-methylumbelliferone 6'-O-malonylglucoside + coenzyme A (EC 2.3.1)
   enzyme: 4-methylumbelliferyl glucoside 6'-O malonyltransferase, encoded by OBART02G16850

Genes (1): OBART02G16850

The pathway described above is: phenolic malonylglucosides biosynthesis

Identifier: PWY-6930
Pathway class: Aromatic Compound Biosynthesis; Metabolic Clusters
Evidence in the reference record: experimental
References: PMID 15860007, 20626660

Summary (from the reference record of this pathway):
General Background Plants must confront many different dangerous xenobiotic compounds in their environments. Often, plant enzymes modify these compounds to change their reactivity and/or subcellular localization in order to render them less toxic [PMID 20626660]. Glycosylation, glutathione conjugation, sulfonylation, and other modifications have been observed in many plant species and their role in detoxification has been compared to xenobiotic modifications that take place in the liver [PMID 7894495]. Sometimes, multiple modifications may be introduced sequentially, such as the glycosylation followed by malonylation depicted in this pathway [PMID 6303788, 1832837, 20626660, 11598135]. About This Pathway Naphthols are phenolic xenobiotic compounds that may be encountered in the soil by plants. Studies on tobacco cultured cells indicate that naphthols are harmful. Not surprisingly, tobacco, as well as several other plant species, including Arabidopsis thaliana, Medicago truncatula, and Oryza sativa (rice) modify naphthols forming compounds such as 2-naphthol 6'-O-malonylglucoside [PMID 15860007, 20626660]. In this pathway, glucosyl moieties are first introduced by glucosyltransferases. When plants are grown in liquid media, glucosylated naphthols are excreted into the solution by some plant species, including Arabidopsis and tobacco [PMID 20626660]. However, malonyltransferases, such as two enzymes identified in Arabidopsis (PMaT1 and PMaT2) and one in tobacco can further modify the glucosylated naphthols to produce malonylated glucosides. In contrast to the glucosides, these doubly modified compounds appear to be retained within plants, presumably within the vacuole [PMID 20626660]. The compounds present in this pathway represent a subset of the products that can be formed by PMaT1 and PMaT2 in vitro. Further work will be required to understand the biologically relevant substrates of these enzymes and to gain a better understanding of how both glycosylation and subsequent malonylation of compounds contribute to plant defense against both xenobiotics and endogenously produced harmful compounds [PMID 20626660].
